Organism: Selaginella moellendorffii
Source: MapMan bin assignment (PLAZA 5.0)

Genes assigned to this bin (1):
- SMO228G0140

MapMan bin: Cell cycle organisation > mitosis and meiosis > sister chromatid separation > cohesin establishment > cohesin cofactor (PDS5)
Identifier: 13.3.4.3.2
Parent bin: Cell cycle organisation > mitosis and meiosis > sister chromatid separation > cohesin establishment
